# RNA processing > organelle machinery > RNA modification > C-to-U RNA editing > PPR-type RNA editing factor activities > RNA editing factor (MEF22)

Organism: Olea europaea
Source: MapMan bin assignment (PLAZA 5.0)

Genes assigned to this bin (1):
- Oeu052919.1

Identifier: 16.11.3.3.4.17
Parent bin: RNA processing > organelle machinery > RNA modification > C-to-U RNA editing > PPR-type RNA editing factor activities
